Multi-process regulation > SnRK1-kinase regulatory system > SnRK1 protein kinase complex > regulatory subunit beta
Populus trichocarpa, MapMan bin assignment (PLAZA 5.0)

Identifier: 27.3.1.2
Parent bin: Multi-process regulation > SnRK1-kinase regulatory system > SnRK1 protein kinase complex

Genes assigned to this bin (7):
LOC18098225, LOC18105357, LOC7463306, LOC7467971, LOC7463652, LOC7482639, LOC7489302
